Organism: Pelobacter propionicus DSM 2379. Proteins placed by automatic annotation (unreviewed entries).

Sub-pathway: phenylpyruvate from prephenate
Step 1 of 1: prephenate dehydratase (EC 4.2.1.51); chorismate mutase (EC 5.4.99.5). Genes: Ppro_1345 (A1ANP5)
  prephenate + H(+) = 3-phenylpyruvate + CO2 + H2O [RHEA:21648]
  chorismate = prephenate [RHEA:13897]

Pathway: L-phenylalanine biosynthesis (amino-acid biosynthesis) in Pelobacter propionicus DSM 2379.
